Pyrimidine biosynthesis in Candidatus Hoaglandella endobia

Genome GCF_900044015.1 (Gammaproteobacteria); 8 of 10 orthologous groups present.

- PyrB, Asparta (COG0540; Hte carbamoyltransferase, catalytic subunit): A4A70_RS01525 (WP_067567830.1, 310 aa)
- PyrC, Dihydroorotase (COG0418; EC 3.5.2.3): A4A70_RS01435 (WP_067567803.1, 350 aa)
  (S)-dihydroorotate + H2O = N-carbamoyl-L-aspartate + H(+)
- PyrD, Dihydroorotate dehydrogenase (COG0167; EC 1.3.5.2): A4A70_RS02610 (WP_067568169.1, 336 aa)
  (S)-dihydroorotate + a quinone = orotate + a quinol
- PyrE, Orotate phosphoribosyltransferase (COG0461; EC 2.4.2.10): A4A70_RS00045 (WP_067567238.1, 219 aa)
  orotidine 5'-phosphate + diphosphate = orotate + 5-phospho-alpha-D-ribose 1-diphosphate
- PyrF, Orotidine-5'-phosphate decarboxylase (COG0284; EC 4.1.1.23): A4A70_RS00155 (WP_067567288.1, 254 aa)
  orotidine 5'-phosphate + H(+) = UMP + CO2
- Adk, Adenylate kinase (COG0563; EC 2.7.4.3): A4A70_RS02130 (WP_067568325.1, 214 aa)
  AMP + ATP = 2 ADP
- PyrH, Uridylate kinase (COG0528; EC 2.7.4.22): A4A70_RS01710 (WP_067568306.1, 241 aa)
  UMP + ATP = UDP + ADP
- PyrG, CTP synthase (UTP-ammonia lyase) (COG0504; EC 6.3.4.2): A4A70_RS00570 (WP_067567493.1, 545 aa)
  UTP + L-glutamine + ATP + H2O = CTP + L-glutamate + ADP + phosphate + 2 H(+)
Not found in this genome: AllB (COG0044), Ndk (COG0105)
